# Predicted complex HBD-PCDH20
Organism: Homo sapiens
Complex Portal accession: CPX-19100

Components:
HBD (Hemoglobin subunit delta, UniProt P02042)
PCDH20 (Protocadherin-20, UniProt Q8N6Y1)

hu.MAP: huMAP3_01095.1
Evidence: machine learning method evidence used in automatic assertion (ECO:0008004)